Regulon: ONIVA06G06990 targets (part 6 of 7)
Species: Oryza nivara
Database: PlantRegMap
Method: promoter scan with the factor's binding motif, no further support

Genes with the motif in their promoter, continued:
ONIVA11G03710, ONIVA03G09470, ONIVA12G11860, ONIVA10G04260, ONIVA11G20700, ONIVA01G49340, ONIVA07G14820, ONIVA03G38390, ONIVA08G16670, ONIVA03G14980, ONIVA07G22250, ONIVA01G20320, ONIVA08G19820, ONIVA03G15720, ONIVA08G00490, ONIVA02G02900, ONIVA03G12620, ONIVA04G22430, ONIVA10G01480, ONIVA06G16670, ONIVA12G07190, ONIVA04G10520, ONIVA01G20380, ONIVA07G09270, ONIVA05G06700,
ONIVA08G23860, ONIVA07G23620, ONIVA10G10350, ONIVA02G37990, ONIVA08G25440, ONIVA02G09410, ONIVA12G11680, ONIVA04G12980, ONIVA08G01160, ONIVA09G03990, ONIVA04G02130, ONIVA03G17990, ONIVA02G41010, ONIVA05G11890, ONIVA12G13860, ONIVA08G25450, ONIVA12G00390, ONIVA10G03680, ONIVA01G04330, ONIVA12G09440, ONIVA03G34920, ONIVA06G00490, ONIVA09G03160, ONIVA10G09620, ONIVA01G39720,
ONIVA03G35050, ONIVA03G01910, ONIVA03G15500, ONIVA05G06620, ONIVA02G34220, ONIVA10G00610, ONIVA04G21550, ONIVA07G21610, ONIVA05G04430, ONIVA01G36110, ONIVA03G23720, ONIVA02G14750, ONIVA10G06140, ONIVA01G29460, ONIVA09G11990, ONIVA06G00570, ONIVA05G09880, ONIVA06G07800, ONIVA01G02400, ONIVA11G00510, ONIVA06G25050, ONIVA05G04300, ONIVA10G03990, ONIVA04G20760, ONIVA03G04330,
ONIVA10G06000, ONIVA06G06910, ONIVA03G05240, ONIVA03G09960, ONIVA02G09070, ONIVA05G28530, ONIVA10G16890, ONIVA05G28560, ONIVA11G15550, ONIVA01G35600, ONIVA08G09390, ONIVA07G07690, ONIVA01G26710, ONIVA08G24090, ONIVA01G08090, ONIVA07G12630, ONIVA08G11080, ONIVA01G30410, ONIVA01G05110, ONIVA05G28750, ONIVA05G24710, ONIVA09G09540, ONIVA12G16660, ONIVA11G12870, ONIVA10G02840,
ONIVA02G39930, ONIVA02G28850, ONIVA02G01140, ONIVA01G09470, ONIVA08G19080, ONIVA02G40800, ONIVA02G36210, ONIVA09G18430, ONIVA06G14580, ONIVA09G18180, ONIVA08G09270, ONIVA02G30660, ONIVA09G20700, ONIVA01G15470, ONIVA11G13020, ONIVA02G33950, ONIVA11G19680, ONIVA09G08360, ONIVA09G20060, ONIVA04G02450, ONIVA06G18870, ONIVA05G06480, EPlONIG00000001558, ONIVA06G26990, ONIVA04G21230,
ONIVA01G08480, ONIVA09G11580, ONIVA11G20650, ONIVA11G02600, ONIVA03G35850, ONIVA03G28730, ONIVA03G40190, ONIVA01G26000, ONIVA04G07160, ONIVA02G36770, EPlONIG00000000926, ONIVA07G06670, ONIVA08G24450, ONIVA07G19610, ONIVA10G09460, ONIVA08G19760, ONIVA04G15310, ONIVA01G23860, ONIVA06G17610, ONIVA09G10780, ONIVA01G16810, ONIVA09G00070, ONIVA07G20320, ONIVA01G37370, ONIVA11G02280,
ONIVA02G09660, ONIVA01G29980, EPlONIG00000000407, ONIVA10G08560, ONIVA02G20180, ONIVA09G13680, ONIVA11G15400, ONIVA03G32200, ONIVA09G20580, ONIVA02G41030, ONIVA01G13470, ONIVA08G24950, ONIVA10G04380, ONIVA01G17950, ONIVA12G13170, ONIVA02G27630, ONIVA03G22930, ONIVA12G18890, ONIVA01G48230, ONIVA03G04560, ONIVA06G28580, ONIVA05G27150, ONIVA08G18850, ONIVA05G26650, ONIVA10G10860,
ONIVA07G07030, EPlONIG00000000698, ONIVA10G05640, ONIVA05G00430, ONIVA03G43010, ONIVA11G04240, ONIVA06G27900, ONIVA08G01710, ONIVA03G31010, ONIVA09G17460, ONIVA01G05730, ONIVA03G05140, ONIVA07G07970, ONIVA01G38020, ONIVA07G01810, ONIVA09G11240, ONIVA02G34050, ONIVA09G10960, ONIVA02G21640, ONIVA06G14750, ONIVA11G06250, ONIVA07G04920, ONIVA10G10220, ONIVA03G16200, ONIVA10G21090,
ONIVA08G10080, ONIVA01G06930, ONIVA01G07950, ONIVA03G05540, ONIVA12G17650, ONIVA10G19500, ONIVA12G10760, ONIVA06G23390, ONIVA11G04220, ONIVA08G10930, ONIVA02G38610, ONIVA12G13500, ONIVA02G00610, ONIVA06G12520, ONIVA01G46050, ONIVA04G12830, ONIVA04G13030, ONIVA02G05990, ONIVA12G15560, ONIVA01G09550, ONIVA11G17180, ONIVA07G15460, ONIVA03G33780, ONIVA06G10550, ONIVA01G29690,
ONIVA01G23200, ONIVA02G03210, ONIVA04G29150, ONIVA09G00720, ONIVA05G01230, ONIVA01G06540, ONIVA06G28300, ONIVA03G37600, ONIVA07G01340, ONIVA05G28000, ONIVA01G28820, ONIVA09G17490, ONIVA08G15350, ONIVA11G09870, ONIVA04G06860, ONIVA04G28670, ONIVA06G06760, ONIVA02G15900, ONIVA03G16900, ONIVA02G24780, ONIVA06G07810, ONIVA03G35840, ONIVA11G06130, ONIVA06G27610, ONIVA01G23240,
EPlONIG00000001947, ONIVA07G01310, ONIVA07G21380, ONIVA06G29110, ONIVA08G24680, ONIVA12G08420, ONIVA06G00680, ONIVA03G01010, ONIVA01G25350, ONIVA07G17690, ONIVA06G16420, ONIVA04G18320, ONIVA03G40140, ONIVA06G26800, ONIVA04G03880, ONIVA08G09690, ONIVA02G16410, ONIVA09G07010, ONIVA02G27400, ONIVA08G00110, ONIVA06G11650, ONIVA05G02620, ONIVA03G00790, ONIVA02G31070, ONIVA01G06250,
ONIVA08G03210, ONIVA03G33730, ONIVA10G08340, ONIVA02G12300, ONIVA02G11480, ONIVA12G09080, ONIVA09G12700, ONIVA06G07900, ONIVA08G06960, ONIVA01G06080, ONIVA01G51480, ONIVA10G12090, ONIVA06G12690, ONIVA08G19740, ONIVA10G11480, ONIVA09G08130, ONIVA08G14970, ONIVA05G16670, ONIVA08G25150, ONIVA02G04600, ONIVA06G17530, ONIVA07G00690, ONIVA09G07110, ONIVA02G26570, ONIVA09G11200,
ONIVA05G01100, ONIVA12G05220, ONIVA01G16040, ONIVA05G29240, ONIVA11G20670, ONIVA11G04310, ONIVA06G07980, ONIVA06G06300, ONIVA01G46330, ONIVA12G00410, ONIVA07G18980, ONIVA02G22980, ONIVA12G16100, ONIVA06G16220, ONIVA07G06660, ONIVA01G50550, ONIVA11G01750, ONIVA01G03840, ONIVA07G14340, ONIVA03G25180, ONIVA04G21510, ONIVA04G08520, ONIVA04G05480, ONIVA03G10430, ONIVA04G26030,
ONIVA03G16230, ONIVA02G16630, ONIVA02G38230, ONIVA02G15420, ONIVA12G13190, ONIVA05G13530, ONIVA11G17730, ONIVA12G16530, ONIVA02G41220, ONIVA07G21750, ONIVA05G26690, ONIVA01G32680, EPlONIG00000000774, EPlONIG00000000080, ONIVA04G12940, ONIVA05G29410, ONIVA05G03800, ONIVA08G00730, ONIVA05G04170, ONIVA12G03030, ONIVA03G18080, ONIVA03G14530, ONIVA05G26710, ONIVA03G01530, ONIVA07G24080,
ONIVA03G01630, ONIVA07G24440, ONIVA01G10830, ONIVA01G12440, ONIVA10G05180, ONIVA04G20460, ONIVA08G03340, ONIVA07G15620, ONIVA10G07330, ONIVA01G43190, ONIVA11G12160, ONIVA11G18880, ONIVA02G11980, ONIVA01G44650, ONIVA06G21310, ONIVA02G19600, ONIVA01G03370, ONIVA03G35150, ONIVA03G17900, ONIVA06G13740, ONIVA11G09910, ONIVA08G03810, ONIVA03G19670, ONIVA05G15740, ONIVA02G05240,
ONIVA02G32980, ONIVA08G11930, EPlONIG00000000801, ONIVA01G00630, ONIVA07G07980, ONIVA02G39330, ONIVA03G26000, ONIVA02G28460, ONIVA02G10470, ONIVA04G23020, ONIVA07G20350, ONIVA11G08150, ONIVA05G28980, ONIVA03G02110, ONIVA08G03120, ONIVA03G08950, ONIVA03G19060, ONIVA04G02440, ONIVA03G22000, ONIVA01G09340, ONIVA10G13800, ONIVA02G14620, ONIVA11G23260, ONIVA04G22250, ONIVA06G01150,
ONIVA03G01140, ONIVA02G41070, ONIVA10G13980, ONIVA05G06770, ONIVA04G00490, ONIVA05G08260, ONIVA10G02770, ONIVA01G05400, ONIVA06G18440, ONIVA11G12400, ONIVA09G09360, ONIVA04G11910, ONIVA05G02950, ONIVA04G11600, ONIVA03G43620, ONIVA03G25910, ONIVA06G11720, ONIVA06G21550, ONIVA12G16190, ONIVA09G15830, ONIVA10G00580, ONIVA02G18300, ONIVA02G25890, ONIVA06G19120, ONIVA04G19010,
ONIVA08G23030, ONIVA05G19310, ONIVA02G29790, ONIVA05G06130, ONIVA01G28750, ONIVA11G22150, ONIVA07G02260, ONIVA06G10820, ONIVA06G08790, ONIVA05G21500, ONIVA04G09980, ONIVA06G30770, ONIVA02G01490, ONIVA03G22970, ONIVA12G04410, ONIVA03G01760, ONIVA11G16190, ONIVA02G15730, ONIVA04G09170, ONIVA04G00200, ONIVA04G13420, ONIVA01G33510, ONIVA04G02870, ONIVA12G18590, ONIVA03G04830,
ONIVA01G07650, ONIVA08G08660, ONIVA10G22000, ONIVA01G07980, ONIVA01G20840, ONIVA05G21100, ONIVA02G13140, ONIVA03G41900, ONIVA04G28700, ONIVA04G26220, ONIVA04G04430, ONIVA06G06620, ONIVA10G16810, ONIVA03G35090, ONIVA11G15800, ONIVA02G09960, ONIVA11G02530, ONIVA08G02730, ONIVA02G33660, ONIVA07G00780, ONIVA03G37890, ONIVA05G22840, ONIVA04G08180, ONIVA10G14060, ONIVA03G03220,
ONIVA08G20220, ONIVA08G14400, ONIVA05G26160, ONIVA10G02230, ONIVA05G17630, ONIVA01G13510, ONIVA02G11040, ONIVA01G14410, ONIVA11G04350, ONIVA10G14570, ONIVA01G24640, ONIVA07G20770, ONIVA02G34090, ONIVA07G01160, ONIVA03G25830, ONIVA02G23220, ONIVA03G30430, ONIVA04G16710, ONIVA04G05940, ONIVA12G18230, ONIVA08G05730, ONIVA02G33420, ONIVA05G21510, ONIVA09G09830, ONIVA01G37350,
ONIVA06G18810, ONIVA08G00360, ONIVA07G14750, ONIVA04G20330, ONIVA07G19230, ONIVA01G00900, ONIVA09G05280, ONIVA07G01490, ONIVA08G20050, ONIVA06G01550, ONIVA09G20560, ONIVA06G01520, ONIVA12G16250, ONIVA05G26100, ONIVA03G13510, ONIVA03G22220, ONIVA03G03930, ONIVA03G36680, ONIVA10G12110, ONIVA01G07040, ONIVA07G02560, ONIVA01G34860, ONIVA06G12890, ONIVA03G03690, ONIVA12G16450,
ONIVA02G24190, ONIVA01G23750, ONIVA01G34010, ONIVA06G25110, ONIVA04G12640, ONIVA01G34080, ONIVA08G10030, ONIVA03G12160, ONIVA11G10410, ONIVA08G17720, ONIVA06G27630, ONIVA03G43260, ONIVA12G08350, ONIVA05G25940, ONIVA01G39970, ONIVA02G38040, ONIVA08G19940, ONIVA03G33790, ONIVA08G19690, ONIVA04G23920, ONIVA03G37660, ONIVA04G15920, ONIVA05G18040, ONIVA02G21950, ONIVA12G05030,
ONIVA05G08170, ONIVA05G28500, ONIVA05G22200, ONIVA09G00220, ONIVA02G37150, ONIVA08G09700, ONIVA07G08620, ONIVA03G41820, ONIVA10G19070, ONIVA01G15920, ONIVA06G18650, ONIVA08G25650, ONIVA04G00510, ONIVA10G20610, ONIVA12G04200, ONIVA03G34770, ONIVA01G28800, ONIVA07G22870, ONIVA04G04390, ONIVA03G27950, ONIVA03G34190, ONIVA08G01990, ONIVA10G12250, ONIVA01G20660, ONIVA01G22260,
ONIVA11G08840, ONIVA06G00590, ONIVA10G12520, ONIVA09G10890, ONIVA10G14440, ONIVA10G07700, ONIVA01G48500, ONIVA10G21530, ONIVA03G14460, ONIVA01G47280, ONIVA04G11350, ONIVA11G18360, ONIVA09G07550, ONIVA12G17360, ONIVA03G19600, ONIVA03G21280, ONIVA07G13070, ONIVA05G15810, EPlONIG00000001389, ONIVA03G37400, ONIVA10G20520, EPlONIG00000001402, ONIVA06G05480, ONIVA03G37700, ONIVA06G01860,
ONIVA01G18880, ONIVA12G12170, ONIVA02G15150, ONIVA12G08880, ONIVA05G01140, ONIVA02G10210, ONIVA03G07960, ONIVA02G26960, ONIVA07G04950, ONIVA05G03140, ONIVA07G23380, ONIVA12G15230, ONIVA02G02120, ONIVA12G11930, ONIVA06G22270, ONIVA01G37820, ONIVA03G10510, ONIVA09G19880, ONIVA07G19590, ONIVA03G35240, ONIVA07G04890, ONIVA04G19020, ONIVA08G02450, ONIVA03G32270, ONIVA08G18030,
ONIVA02G08960, ONIVA02G13080, ONIVA11G13650, ONIVA03G05530, ONIVA04G29820, ONIVA04G13610, ONIVA01G45420, ONIVA07G14030, ONIVA04G24120, ONIVA02G06840, ONIVA04G04940, ONIVA03G22880, ONIVA06G21420, ONIVA08G19380, ONIVA06G08890, ONIVA02G25540, ONIVA06G05930, ONIVA01G00860, ONIVA02G12310, ONIVA06G31540, ONIVA03G19510, ONIVA06G30000, ONIVA09G00080, ONIVA04G02760, ONIVA03G37810,
ONIVA01G26890, ONIVA08G22390, ONIVA05G22790, ONIVA07G09380, ONIVA02G05100, ONIVA07G22910, ONIVA12G14580, ONIVA09G00160, ONIVA02G26630, ONIVA07G26000, ONIVA09G12480, ONIVA07G03120, ONIVA03G37040, ONIVA08G13000, ONIVA02G37930, ONIVA07G03000, ONIVA01G33540, ONIVA04G06520, ONIVA10G08030, ONIVA12G06090, ONIVA04G28920, ONIVA01G34230, ONIVA08G26740, ONIVA04G24500, ONIVA08G01380,
ONIVA03G42380, ONIVA03G30070, ONIVA02G23670, ONIVA11G22210, ONIVA02G06040, ONIVA02G22480, ONIVA01G36250, ONIVA03G18040, ONIVA04G03770, ONIVA07G16960, ONIVA05G25240, ONIVA03G40620, ONIVA10G05250, ONIVA04G14200, ONIVA01G43850, ONIVA03G12930, ONIVA08G00230, ONIVA08G16180, ONIVA11G15080, ONIVA08G26200, ONIVA03G25900, ONIVA07G14510, ONIVA08G00200, ONIVA01G04530, ONIVA02G35950,
ONIVA07G08560, ONIVA08G11770, ONIVA10G16490, ONIVA03G22580, ONIVA01G51180, ONIVA02G40180, ONIVA09G08180, ONIVA02G34770, ONIVA07G16170, ONIVA05G30250, ONIVA02G19950, ONIVA03G09100, ONIVA01G09850, ONIVA07G10270, ONIVA04G04480, ONIVA05G24110, ONIVA01G21320, ONIVA02G20460, ONIVA01G35050, ONIVA08G02950, ONIVA12G12030, ONIVA10G21120, ONIVA01G11660, ONIVA02G22140, ONIVA05G14370,
ONIVA02G27780, ONIVA01G08110, ONIVA05G28070, ONIVA01G47750, ONIVA06G13630, ONIVA05G23410, ONIVA06G28230, ONIVA01G12400, ONIVA06G24470, EPlONIG00000001706, ONIVA08G13910, ONIVA07G10170, ONIVA07G25670, ONIVA06G17150, ONIVA10G06740, ONIVA03G39010, ONIVA04G14610, ONIVA06G00450, ONIVA01G07340, ONIVA07G06690, ONIVA03G21600, ONIVA05G22300, ONIVA07G09070, ONIVA04G06940, ONIVA08G04930,
ONIVA09G07250, ONIVA03G00520, ONIVA06G22460, ONIVA03G24190, ONIVA08G25810, ONIVA08G17290, ONIVA11G16070, ONIVA01G08490, ONIVA08G08570, ONIVA09G07380, ONIVA06G03030, ONIVA04G09880, ONIVA04G09240, ONIVA04G25520, ONIVA07G20060, ONIVA11G08230, ONIVA12G13850, ONIVA08G23700, ONIVA07G07890, ONIVA01G11290, ONIVA09G08610, ONIVA03G16190, ONIVA02G09890, ONIVA07G04530, ONIVA05G16860,
ONIVA02G16990, ONIVA11G23130, ONIVA04G14140, ONIVA06G18600, ONIVA11G11300, ONIVA11G20530, ONIVA05G10860, ONIVA06G06310, ONIVA03G00660, ONIVA02G38110, ONIVA08G09810, ONIVA01G02490, ONIVA08G04010, ONIVA11G04660, ONIVA04G23240, ONIVA05G26910, ONIVA05G04390, ONIVA05G21060, ONIVA08G18510, ONIVA04G11370, ONIVA10G18900, ONIVA11G05190, ONIVA08G22370, ONIVA04G21560, ONIVA06G23920,
ONIVA12G10890, ONIVA09G09570, ONIVA10G08310, ONIVA02G32640, ONIVA06G23910, ONIVA01G08590, ONIVA03G35470, ONIVA02G17940, ONIVA09G02600, ONIVA01G00700, ONIVA06G00230, ONIVA10G08280, ONIVA09G03820, ONIVA12G18370, ONIVA10G11790, ONIVA01G33500, ONIVA03G39080, ONIVA11G08760, ONIVA03G31190, ONIVA12G04550, ONIVA05G24090, ONIVA03G37330, ONIVA10G21930, ONIVA04G18650, ONIVA01G50560,
ONIVA02G16720, ONIVA02G14080, ONIVA08G02120, ONIVA12G15470, ONIVA07G23060, ONIVA07G09500, ONIVA01G34770, ONIVA03G17060, ONIVA04G25360, ONIVA01G48390, ONIVA03G15980, ONIVA08G24930, ONIVA03G17420, ONIVA12G03440, ONIVA09G03830, ONIVA07G25470, ONIVA05G22510, ONIVA05G11440, ONIVA02G08590, ONIVA02G37510, ONIVA01G15870, ONIVA11G14920, ONIVA06G23700, ONIVA11G18230, ONIVA02G35590,
ONIVA12G04390, ONIVA08G01600, ONIVA01G33800, ONIVA03G28370, ONIVA11G18410, ONIVA01G23850, ONIVA02G33550, ONIVA06G11170, ONIVA11G00950, ONIVA02G34910, ONIVA02G21450, ONIVA03G02610, ONIVA07G17810, ONIVA06G11280, ONIVA08G12890, ONIVA06G14900, ONIVA02G20910, ONIVA05G26210, ONIVA04G10980, ONIVA10G04040, ONIVA06G24130, ONIVA01G13290, ONIVA03G22430, ONIVA07G08060, ONIVA01G30930,
ONIVA04G10060, ONIVA01G37230, ONIVA07G12120, ONIVA04G23160, ONIVA12G18790, ONIVA04G06720, ONIVA08G26690, ONIVA12G13680, ONIVA05G25580, ONIVA05G27640, ONIVA04G23960, ONIVA04G20810, ONIVA12G12230, ONIVA06G28970, ONIVA12G09110, ONIVA06G22150, ONIVA10G02830, ONIVA04G28070, ONIVA04G20880, ONIVA03G31880, ONIVA10G03190, ONIVA04G06700, ONIVA09G02960, ONIVA12G12770, ONIVA11G17500,
ONIVA07G21780, ONIVA07G20920, ONIVA12G03070, ONIVA05G20060, ONIVA05G14650, ONIVA02G31340, ONIVA11G12220, ONIVA08G13450, ONIVA12G03180, ONIVA07G25440, ONIVA01G47800, ONIVA05G27130, ONIVA02G01000, ONIVA03G15040, ONIVA10G04800, ONIVA03G25320, ONIVA02G23440, ONIVA01G19000, ONIVA08G07880, ONIVA06G27730, ONIVA08G19300, ONIVA01G48960, ONIVA02G08620, ONIVA02G23110, ONIVA02G00420,
ONIVA09G03490, ONIVA08G03140, ONIVA05G13970, ONIVA11G19240, ONIVA06G24740, ONIVA03G36150, ONIVA02G39130, ONIVA02G19400, ONIVA05G09840, ONIVA01G48280, ONIVA01G39740, ONIVA07G04930, ONIVA09G20340, ONIVA06G16710, ONIVA06G04060, ONIVA12G10030, ONIVA06G16750, ONIVA10G06840, ONIVA10G13780, ONIVA03G07170, ONIVA02G07980, ONIVA02G20800, ONIVA04G26730, ONIVA04G21780, ONIVA09G18090,
ONIVA01G44490, ONIVA02G09590, ONIVA10G04850, ONIVA04G20870, ONIVA09G15850, ONIVA01G02540, ONIVA07G22160, ONIVA11G19010, ONIVA02G01740, ONIVA07G24970, ONIVA05G19380, ONIVA03G16060, ONIVA04G08620, ONIVA06G10140, ONIVA02G08300, ONIVA12G14190, ONIVA11G06590, ONIVA06G25660, ONIVA02G18870, ONIVA01G47400, ONIVA12G08500, ONIVA10G11760, ONIVA04G08670, ONIVA02G37960, ONIVA11G08350,
ONIVA03G35590, ONIVA03G39970, ONIVA05G02570, ONIVA02G29700, ONIVA03G26280, ONIVA11G08360, ONIVA02G35490, ONIVA08G06530, ONIVA10G19650, ONIVA11G04390, ONIVA02G04420, ONIVA07G26400, ONIVA11G04180, ONIVA12G01460, ONIVA01G16080, ONIVA04G00240, ONIVA05G26740, ONIVA02G03390, ONIVA05G26140, ONIVA10G00290, ONIVA04G19220, ONIVA01G22210, ONIVA03G38410, ONIVA08G10210, ONIVA09G00090,
ONIVA07G11870, ONIVA08G04260, ONIVA05G16620, ONIVA04G16730, ONIVA05G19360, ONIVA06G24960, ONIVA07G16130, ONIVA09G12910, ONIVA01G19810, ONIVA02G10550, ONIVA10G10960, ONIVA06G15280, ONIVA01G41330, ONIVA08G00780, ONIVA06G29620, ONIVA02G15310, ONIVA01G13040, ONIVA06G10170, ONIVA04G04500, ONIVA02G40160, ONIVA04G28010, ONIVA07G20110, ONIVA01G17160, ONIVA01G00050, ONIVA03G05270,
ONIVA05G05230, ONIVA02G25180, ONIVA07G10320, ONIVA06G05410, ONIVA07G02490, ONIVA05G28260, ONIVA04G18830, ONIVA04G01450, ONIVA05G02230, ONIVA11G18430, ONIVA11G17300, ONIVA02G18940, ONIVA05G16050, ONIVA06G19690, ONIVA02G22740, ONIVA10G19060, ONIVA03G12660, ONIVA10G02260, ONIVA01G08250, ONIVA03G14710, ONIVA08G10580, ONIVA04G02950, ONIVA09G00870, ONIVA03G28520, ONIVA02G38330,
ONIVA05G07620, ONIVA07G08220, ONIVA01G37750, ONIVA06G23460, ONIVA05G05090, ONIVA01G20890, ONIVA01G02900, ONIVA01G05800, ONIVA03G17800, ONIVA03G02450, ONIVA09G09550, ONIVA08G09850, ONIVA01G24190, ONIVA01G48800, ONIVA05G25920, ONIVA05G02820, ONIVA12G01920, ONIVA01G47990, ONIVA03G37570, ONIVA02G37270, ONIVA09G16650, ONIVA11G20580, ONIVA08G10940, ONIVA05G07730, ONIVA05G08370,
EPlONIG00000000039, ONIVA01G08950, ONIVA03G21520, ONIVA07G18850, ONIVA01G13590, ONIVA03G17700, ONIVA05G27830, ONIVA01G40980, ONIVA06G28390, ONIVA02G30840, ONIVA02G26050, ONIVA06G03290, ONIVA01G14080, ONIVA03G05110, ONIVA07G00280, ONIVA12G06410, ONIVA01G51350, ONIVA03G08510, ONIVA03G43530, ONIVA10G16610, ONIVA12G18340, ONIVA01G47490, ONIVA01G25930, ONIVA10G16820, ONIVA02G06170,
ONIVA06G30070, ONIVA01G12470, ONIVA01G04520, ONIVA03G41860, ONIVA04G11270, ONIVA03G30820, ONIVA09G19060, ONIVA03G16370, ONIVA03G37860, ONIVA04G25860, ONIVA07G02340, ONIVA09G08350, ONIVA05G29060, ONIVA12G10540, ONIVA03G01210, ONIVA07G24410, ONIVA05G26000, ONIVA05G01940, ONIVA07G24690, ONIVA03G05930, ONIVA02G37050, ONIVA05G13990, ONIVA06G21300, ONIVA07G26560, ONIVA04G13240,
ONIVA08G07650, ONIVA06G22130, ONIVA11G15020, ONIVA11G10860, ONIVA05G13740, ONIVA03G39300, ONIVA01G46820, ONIVA08G21600, ONIVA01G29850, ONIVA06G25140, ONIVA02G29770, ONIVA01G49740, ONIVA01G32290, ONIVA01G07480, ONIVA04G18510, ONIVA02G26090, ONIVA01G25040, ONIVA02G14170, ONIVA12G13690, ONIVA02G39810, ONIVA12G11910, ONIVA08G26430, ONIVA01G50930, ONIVA07G02020, ONIVA02G02930,
ONIVA12G13760, ONIVA03G38610, ONIVA12G17320, ONIVA07G04200, ONIVA03G18260, ONIVA02G24020, ONIVA10G06430, ONIVA05G05580, ONIVA11G22650, ONIVA05G23250, ONIVA02G26330, ONIVA01G25450, ONIVA01G34510, ONIVA01G45830, ONIVA01G50010, ONIVA01G02550, ONIVA01G11810, ONIVA03G19120, ONIVA11G00290, ONIVA04G14490, ONIVA06G21010, ONIVA02G13270, ONIVA02G10120, ONIVA04G11120, ONIVA08G20650,
ONIVA08G12110, ONIVA02G09260, ONIVA07G12010, ONIVA07G16980, ONIVA09G18030, ONIVA11G21940, ONIVA04G03330, ONIVA02G39040, ONIVA02G25920, ONIVA01G05520, ONIVA02G30510, ONIVA02G16800, ONIVA07G02730, ONIVA02G08910, ONIVA09G09690, ONIVA10G11460, ONIVA07G07120, ONIVA05G29010, ONIVA04G13970, ONIVA12G17980, ONIVA07G02570, ONIVA10G18500, ONIVA02G01690, ONIVA06G13580, ONIVA12G15600,
ONIVA06G18730, ONIVA01G48660, ONIVA08G09250, ONIVA01G19800, ONIVA07G10300, ONIVA07G26570, ONIVA05G17860, ONIVA11G08690, ONIVA01G27000, ONIVA11G19870, ONIVA01G21330, ONIVA11G16220, ONIVA03G07620, ONIVA10G07170, ONIVA01G41850, ONIVA02G23560, ONIVA11G19280, ONIVA06G26730, ONIVA03G31160, ONIVA10G07770, ONIVA04G23930, ONIVA02G24250, ONIVA03G25340, ONIVA08G25230, ONIVA05G14820,
ONIVA02G11940, ONIVA04G29270, ONIVA02G25700, ONIVA12G05400, EPlONIG00000000261, ONIVA05G04330, ONIVA01G24470, ONIVA02G22440, ONIVA07G17640, ONIVA11G20480, ONIVA01G18150, ONIVA07G20870, ONIVA07G03410, ONIVA05G22490, ONIVA02G00980, ONIVA01G39760, ONIVA01G21100, ONIVA04G15510, ONIVA05G18950, ONIVA05G29540, ONIVA05G10650, ONIVA09G05350, ONIVA04G05350, ONIVA03G23820, ONIVA09G18130,
ONIVA08G14730, ONIVA04G18160, ONIVA03G35770, ONIVA11G06070, ONIVA12G09940, ONIVA05G20610, ONIVA05G04710, ONIVA12G09590, ONIVA02G41230, ONIVA05G18960, ONIVA01G52060, ONIVA11G07000, ONIVA03G24340, ONIVA01G06490, ONIVA06G11620, ONIVA04G09440, ONIVA01G04050, ONIVA02G35980, ONIVA04G21110, ONIVA01G48860, ONIVA01G27790, ONIVA02G22670, ONIVA09G15130, ONIVA03G04500, ONIVA01G13930,
ONIVA11G06060, ONIVA08G20430, ONIVA02G29960, ONIVA04G30000, ONIVA02G17140, ONIVA07G22130, ONIVA01G12110, ONIVA02G10590, ONIVA04G12890, ONIVA02G34270, ONIVA05G21410, ONIVA08G07840, ONIVA11G03060, ONIVA11G14450, ONIVA01G20650, EPlONIG00000001567, ONIVA11G13000, ONIVA05G08400, ONIVA10G03400, ONIVA05G19650, ONIVA04G27410, ONIVA05G06230, ONIVA10G02180, ONIVA05G18220, ONIVA04G08110,
ONIVA02G38350, ONIVA11G12270, ONIVA11G09710, ONIVA01G10440, ONIVA05G19520, ONIVA01G51440, ONIVA01G39400, ONIVA02G33480, ONIVA11G11220, ONIVA10G01340, ONIVA05G08390, ONIVA02G09510, ONIVA10G14850, ONIVA01G38650, ONIVA06G22520, ONIVA06G30010, ONIVA06G07990, ONIVA07G15760, ONIVA03G23220, ONIVA04G04670, ONIVA06G09150, ONIVA01G12160, ONIVA08G00740, ONIVA01G21640, ONIVA05G04450,
ONIVA02G16310, ONIVA05G29030, ONIVA03G30940, ONIVA01G22880, ONIVA05G12040, ONIVA11G00790, ONIVA05G05810, ONIVA07G24780, ONIVA04G02590, ONIVA02G06560, ONIVA01G35570, ONIVA05G13260, ONIVA01G17760, ONIVA01G25610, ONIVA02G32500, ONIVA08G18150, ONIVA09G20500, ONIVA09G13320, ONIVA08G12650, ONIVA10G15250, ONIVA06G24500, ONIVA07G20560, ONIVA09G01520, ONIVA04G29400, ONIVA01G02560,
ONIVA02G21760, ONIVA02G37750, ONIVA10G15220, ONIVA05G29900, ONIVA06G10900, ONIVA08G04760, ONIVA04G10650, ONIVA08G17590, ONIVA12G02510, ONIVA01G41970, ONIVA05G05450, ONIVA04G11030, ONIVA09G17060, ONIVA03G09760, ONIVA09G12820, ONIVA09G17720, ONIVA04G00830, ONIVA03G34150, ONIVA11G08560, ONIVA07G01690, ONIVA10G17410, ONIVA09G09760, ONIVA03G16910, ONIVA01G25510, ONIVA03G17870,
ONIVA07G02740, ONIVA01G04210, ONIVA04G12250, ONIVA09G18020, ONIVA01G32530, ONIVA03G14970, ONIVA02G18490, ONIVA07G15110, ONIVA01G27100, ONIVA02G35300, ONIVA04G13290, ONIVA08G00650, ONIVA05G13220, ONIVA12G13450, ONIVA03G36110, ONIVA03G25360, ONIVA04G21150, ONIVA06G15260, ONIVA08G22710, ONIVA12G17070, ONIVA07G01470, ONIVA02G30000, ONIVA05G17690, ONIVA05G04780, ONIVA06G19260,
ONIVA07G14110, ONIVA07G10060, ONIVA08G19630, ONIVA03G18230, ONIVA02G33980, ONIVA04G14100, ONIVA02G25140, ONIVA02G36500, ONIVA07G07840, ONIVA08G16250, ONIVA06G20840, ONIVA05G01080, ONIVA03G33060, ONIVA08G16130, ONIVA08G26590, ONIVA05G15030, ONIVA03G23170, ONIVA01G27740, ONIVA01G46930, ONIVA09G16850, ONIVA03G07920, ONIVA05G20880, ONIVA07G04760, ONIVA07G26710, ONIVA07G04770,
ONIVA09G09750, ONIVA04G18270, ONIVA10G03130, ONIVA02G06910, ONIVA11G07610, ONIVA01G27580, ONIVA08G16240, ONIVA11G22200, ONIVA02G17630, ONIVA04G10810, ONIVA01G37540, ONIVA04G04910, ONIVA01G42030, ONIVA11G09150, ONIVA02G31600, ONIVA10G06220, ONIVA06G17390, ONIVA11G19050, ONIVA06G11790, ONIVA06G26480, ONIVA05G20340, ONIVA07G27040, ONIVA08G22610, ONIVA07G27050, ONIVA01G14090,
ONIVA03G19040, ONIVA09G13060, ONIVA09G16840, ONIVA04G23360, ONIVA04G10510, ONIVA06G27140, ONIVA01G24660, ONIVA01G12180, ONIVA01G04470, ONIVA01G06630, ONIVA01G26580, ONIVA01G15410, ONIVA07G20830, ONIVA01G08860, ONIVA11G22850, ONIVA04G19590, ONIVA09G20790, ONIVA02G00750, ONIVA07G23730, ONIVA10G21500, ONIVA01G19030, ONIVA08G04900, ONIVA05G11080, ONIVA04G06960, ONIVA12G03110,
ONIVA08G22790, ONIVA07G14950, ONIVA10G08110, ONIVA02G28000, ONIVA05G20460, ONIVA03G21700, ONIVA03G14450, ONIVA03G23380, ONIVA07G01180, ONIVA01G33660, ONIVA09G10740, ONIVA01G44190, ONIVA02G12330, ONIVA05G12780, ONIVA01G33840, ONIVA09G10230, ONIVA03G09480, ONIVA01G10050, ONIVA02G21050, ONIVA06G09540, ONIVA04G15440, ONIVA05G24750, ONIVA08G14380, ONIVA03G39990, ONIVA12G06350,
ONIVA02G20640, ONIVA04G19800, ONIVA01G30890, ONIVA01G04410, ONIVA01G43780, ONIVA03G11940, ONIVA01G49130, ONIVA06G18280, ONIVA07G08390, ONIVA09G18510, ONIVA03G37980, ONIVA09G15030, ONIVA02G30090, ONIVA09G14580, ONIVA01G05760, ONIVA07G01640, ONIVA04G12180, ONIVA05G28810, ONIVA02G13240, ONIVA10G08890, ONIVA12G08030, ONIVA06G11950, ONIVA08G13460, ONIVA03G23890, ONIVA01G13860,
ONIVA12G14770, ONIVA08G19810, ONIVA05G16030, ONIVA09G16540, ONIVA12G08430, ONIVA08G02780, ONIVA06G26640, ONIVA02G19080, ONIVA06G15370, ONIVA10G08760, ONIVA03G12810, ONIVA03G37520, ONIVA02G05280, ONIVA12G18550, ONIVA07G25200, ONIVA05G19850, ONIVA10G00020, ONIVA12G12160, ONIVA11G17410, ONIVA12G17680, ONIVA10G15840, ONIVA01G15900, ONIVA12G05340, ONIVA01G08850, ONIVA01G37740,
ONIVA06G14870, ONIVA03G39730, ONIVA11G10590, ONIVA09G12050, ONIVA06G25850, ONIVA07G07070, ONIVA04G07700, ONIVA12G18930, ONIVA01G12890, ONIVA01G45820, ONIVA07G21220, ONIVA06G06350, ONIVA10G17230, ONIVA12G03550, ONIVA08G12190, ONIVA01G10140, ONIVA06G10150, ONIVA11G10030, ONIVA02G11520, ONIVA03G29590, ONIVA03G04050, ONIVA02G04830, ONIVA01G31270, ONIVA02G01900, ONIVA05G13870,
ONIVA05G25850, ONIVA02G41090, ONIVA03G17140, ONIVA06G22140, ONIVA01G42900, ONIVA08G12180, ONIVA05G17480, ONIVA07G06620, ONIVA04G03370, ONIVA04G12100, ONIVA09G14470, ONIVA01G13880, ONIVA01G50880, ONIVA06G03220, ONIVA03G01840, ONIVA07G14650, ONIVA03G37360, ONIVA01G03960, ONIVA03G13530, ONIVA03G07880, ONIVA10G20450, ONIVA05G19560, ONIVA07G11620, ONIVA09G10970, ONIVA02G33560,
ONIVA01G34180, ONIVA01G43920, ONIVA08G10250, ONIVA03G19920, ONIVA03G34380, ONIVA12G12580, ONIVA05G07400, ONIVA04G14190, ONIVA03G24840, ONIVA08G24830, ONIVA04G05330, ONIVA12G09710, ONIVA04G04160, ONIVA03G21120, ONIVA03G04640, ONIVA07G22500, ONIVA04G17210, ONIVA01G07770, ONIVA04G02560, ONIVA05G16170, EPlONIG00000000807, ONIVA05G01770, ONIVA01G38470, ONIVA12G04090, ONIVA03G04890,
ONIVA12G05100, ONIVA04G06880, ONIVA05G12520, ONIVA03G37560, ONIVA08G08960, ONIVA06G29650, ONIVA01G42090, ONIVA01G38990, ONIVA11G05120, ONIVA01G27870, ONIVA05G09070, EPlONIG00000000329, ONIVA04G25130, ONIVA04G11560, ONIVA02G07360, ONIVA01G04670, ONIVA06G30500, ONIVA09G07170, ONIVA08G13310, ONIVA01G49650, ONIVA02G36430, ONIVA01G47850, ONIVA09G16780, ONIVA08G05740, ONIVA08G22210,
ONIVA12G13230, ONIVA12G06030, ONIVA02G33490, ONIVA10G01520, ONIVA06G19320, ONIVA03G32250, ONIVA12G11820, ONIVA07G25570, ONIVA01G25980, ONIVA09G18480, ONIVA08G21520, ONIVA09G14880, ONIVA08G12070, ONIVA01G10620, ONIVA09G13040, ONIVA11G15430, ONIVA02G39000, ONIVA04G13510, ONIVA09G18920, ONIVA01G36220, ONIVA05G05270, ONIVA05G21660, ONIVA04G22060, ONIVA05G09520, ONIVA02G07850,
ONIVA02G15120, ONIVA05G03110, ONIVA08G18650, ONIVA08G16900, ONIVA03G18140, ONIVA01G37960, ONIVA03G38980, ONIVA12G11850, ONIVA11G16160, ONIVA08G08120, ONIVA10G06040, ONIVA11G03660, ONIVA03G02940, ONIVA02G36260, ONIVA05G10120, ONIVA01G45950, ONIVA01G09020, ONIVA07G22190, ONIVA01G06040, ONIVA08G13950, ONIVA02G19480, ONIVA04G10920, ONIVA04G14420, ONIVA12G11330, ONIVA12G12640,
ONIVA03G06180, ONIVA03G20240, ONIVA10G20290, ONIVA11G09410, ONIVA02G15480, ONIVA02G28590, ONIVA06G27230, ONIVA10G15050, ONIVA10G02670, ONIVA06G10470, ONIVA07G12360, ONIVA08G03610, ONIVA04G14810, ONIVA05G23240, ONIVA07G19670, ONIVA07G14370, ONIVA11G05580, ONIVA10G17570, ONIVA06G18150, ONIVA11G14020, ONIVA03G02700, ONIVA02G04680, ONIVA09G15010, ONIVA06G19610, ONIVA01G46380,
ONIVA04G00080, ONIVA08G03510, ONIVA11G07940, ONIVA04G16930, ONIVA06G14660, ONIVA04G13780, ONIVA06G31210, ONIVA03G03620, ONIVA01G40870, ONIVA04G11890, ONIVA06G13670, ONIVA06G14720, ONIVA12G00400, ONIVA05G20970, ONIVA06G11010, ONIVA06G29770, ONIVA10G06390, ONIVA06G20520, ONIVA04G00110, ONIVA04G15080, ONIVA01G26250, ONIVA03G02140, ONIVA07G18350, ONIVA02G19070, ONIVA12G07650,
ONIVA05G01000, ONIVA11G05100, ONIVA05G30110, ONIVA03G42610, ONIVA09G12450, ONIVA12G16620, ONIVA01G12840, ONIVA11G15540, ONIVA04G12070, ONIVA07G14220, ONIVA12G16750, ONIVA06G28000, ONIVA05G22820, ONIVA02G01830, ONIVA02G27040, ONIVA12G16200, ONIVA03G17690, ONIVA04G12510, ONIVA01G06710, ONIVA02G37230, ONIVA03G01200, ONIVA02G34630, ONIVA07G03320, ONIVA04G14660, ONIVA01G26390,
ONIVA06G18060, ONIVA02G00180, ONIVA06G26840, ONIVA03G33600, ONIVA07G12110, ONIVA04G02100, ONIVA01G47860, ONIVA04G27950, ONIVA02G37160, ONIVA07G10240, ONIVA01G18910, ONIVA04G21620, ONIVA03G21610, ONIVA01G34660, ONIVA01G01910, ONIVA01G23730, ONIVA07G04500, ONIVA03G38000, ONIVA02G33190, ONIVA08G21130, ONIVA07G23260, ONIVA05G03930, EPlONIG00000000478, ONIVA02G23590, ONIVA04G06560,
ONIVA01G34360, ONIVA01G23340, ONIVA12G13400, ONIVA09G07150, ONIVA05G16900, ONIVA03G01920, ONIVA04G02180, ONIVA02G40540, ONIVA01G18680, ONIVA03G21040, ONIVA02G13970, ONIVA06G25190, EPlONIG00000000945, ONIVA02G31120, ONIVA01G35330, ONIVA05G20900, ONIVA08G07690, ONIVA11G05510, ONIVA04G24070, ONIVA06G15190, ONIVA03G11920, ONIVA12G14170, ONIVA05G23590, ONIVA02G31280, ONIVA02G02190,
ONIVA02G13940, ONIVA03G29100, ONIVA04G12930, EPlONIG00000001321, ONIVA12G14680, ONIVA10G16170, ONIVA11G01250, ONIVA04G06510, ONIVA04G24550, ONIVA01G29470, ONIVA06G13180, ONIVA03G37440, ONIVA07G24930, ONIVA04G29420, ONIVA10G18010, ONIVA04G06780, ONIVA06G08580, ONIVA10G02870, ONIVA09G06330, ONIVA08G12830, ONIVA03G22560, ONIVA12G05580, ONIVA10G12860, ONIVA08G26540, ONIVA11G17110,
ONIVA10G04290, ONIVA06G29450, ONIVA06G13530, ONIVA12G18850, ONIVA08G15940, EPlONIG00000001698, ONIVA03G36300, ONIVA02G29500, ONIVA09G13710, ONIVA02G26560, ONIVA03G37730, ONIVA05G11950, ONIVA06G02710, ONIVA09G11210, ONIVA05G16680, ONIVA03G14170, ONIVA06G07240, ONIVA06G23980, ONIVA05G05220, ONIVA02G14260, ONIVA10G22090, ONIVA05G28110, ONIVA05G26540, ONIVA05G05950, ONIVA04G16680,
ONIVA03G05230, ONIVA09G02280, ONIVA09G08280, ONIVA07G26070, ONIVA04G04230, ONIVA05G14940, ONIVA01G11140, ONIVA08G09180, ONIVA08G10720, ONIVA07G02110, ONIVA01G35740, ONIVA05G10790, ONIVA12G10560, ONIVA06G08060, ONIVA03G35920, ONIVA10G10230, ONIVA06G04550, ONIVA03G21830, ONIVA10G13770, ONIVA05G12610, ONIVA07G26660, ONIVA12G12270, ONIVA06G16310, ONIVA11G03570, ONIVA03G11490
